UMP biosynthesis via de novo pathway in Clostridium cellulovorans 743B

Class: Pyrimidine metabolism. Proteins placed by automatic annotation (unreviewed entries).

Sub-pathway: (S)-dihydroorotate from bicarbonate
Step 1 of 3: carbamoyl-phosphate synthase (glutamine-hydrolyzing) (EC 6.3.5.5); glutaminase (EC 3.5.1.2). Genes: carA (Clocel_4044, D9SLS0), carA (Clocel_1562, D9SWU9)
  hydrogencarbonate + L-glutamine + 2 ATP + H2O = carbamoyl phosphate + L-glutamate + 2 ADP + phosphate + 2 H(+) [RHEA:18633]
  L-glutamine + H2O = L-glutamate + NH4(+) [RHEA:15889]
Step 1 of 3: carbamoyl-phosphate synthase (glutamine-hydrolyzing) (EC 6.3.5.5); carbamoyl-phosphate synthase (ammonia) (EC 6.3.4.16). Genes: carB (Clocel_4043, D9SLR9), carB (Clocel_1563, D9SWV0)
  hydrogencarbonate + L-glutamine + 2 ATP + H2O = carbamoyl phosphate + L-glutamate + 2 ADP + phosphate + 2 H(+) [RHEA:18633]
  hydrogencarbonate + NH4(+) + 2 ATP = carbamoyl phosphate + 2 ADP + phosphate + 2 H(+) [RHEA:18029]
Step 2 of 3: aspartate carbamoyltransferase (EC 2.1.3.2). Genes: pyrB (Clocel_1553, D9SWU0)
  carbamoyl phosphate + L-aspartate = N-carbamoyl-L-aspartate + phosphate + H(+) [RHEA:20013]
Step 3 of 3: dihydroorotase (EC 3.5.2.3). Genes: pyrC (Clocel_1554, D9SWU1)
  (S)-dihydroorotate + H2O = N-carbamoyl-L-aspartate + H(+) [RHEA:24296]

Sub-pathway: orotate from (S)-dihydroorotate (NAD(+) route)
Step 1 of 1: dihydroorotate dehydrogenase (NAD(+)) (EC 1.3.1.14). Genes: pyrD (Clocel_1557, D9SWU4)
  (S)-dihydroorotate + NAD(+) = orotate + NADH + H(+) [RHEA:13513]
  (S)-dihydroorotate + A = orotate + AH2 [RHEA:18073]

Sub-pathway: UMP from orotate
Step 1 of 2: orotate phosphoribosyltransferase (EC 2.4.2.10). Genes: pyrE (Clocel_1558, D9SWU5)
  orotidine 5'-phosphate + diphosphate = orotate + 5-phospho-alpha-D-ribose 1-diphosphate [RHEA:10380]
Step 2 of 2: orotidine-5'-phosphate decarboxylase (EC 4.1.1.23). Genes: pyrF (Clocel_1555, D9SWU2)
  orotidine 5'-phosphate + H(+) = UMP + CO2 [RHEA:11596]

Not placed at a step:
Other members. Genes: pyrK (Clocel_1556, D9SWU3)
